Glycerolipid metabolism - Streptomyces qinzhouensis
KEGG pathway sqz00561
Organism: Streptomyces qinzhouensis (Prokaryotes > Bacteria > Actinomycetota > Streptomyces)
Derived from the reference map by orthology, which does not show that the pathway is active here.
Class: Metabolism > Lipid metabolism

Reactions:
  1-Acyl-sn-glycerol 3-phosphate => Phosphatidate. Phosphatidate + CoA <=> 1-Acyl-sn-glycerol 3-phosphate + Acyl-CoA (R02241, EC 2.3.1.51). Catalysed by 1-acyl-sn-glycerol-3-phosphate acyltransferase: FQU76_03190, FQU76_04615, FQU76_05485, FQU76_07210.
  1,2-Diacyl-sn-glycerol => Triacylglycerol. Triacylglycerol + CoA <=> 1,2-Diacyl-sn-glycerol + Acyl-CoA (R02251, EC 2.3.1.20). Catalysed by wax synthase / diacylglycerol O-acyltransferase: FQU76_31225.
  sn-Glycerol 3-phosphate => Glycerol. sn-Glycerol 3-phosphate + H2O <=> Glycerol + Orthophosphate (R00841, EC 3.1.3.21). Catalysed by glycerol-1-phosphatase: FQU76_05625.
  Glycerol => sn-Glycerol 3-phosphate. ATP + Glycerol <=> ADP + sn-Glycerol 3-phosphate (R00847, EC 2.7.1.30). Catalysed by glycerol kinase: glpK (FQU76_05065).
  1,2-Diacyl-sn-glycerol => Phosphatidate. ATP + 1,2-Diacyl-sn-glycerol <=> ADP + Phosphatidate (R02240, EC 2.7.1.107). Catalysed by diacylglycerol kinase (ATP): FQU76_04915.
  Glycerone => Glycerone phosphate. Phosphoenolpyruvate + Glycerone <=> Pyruvate + Glycerone phosphate (R01012, EC 2.7.1.121). Catalysed by phosphoenolpyruvate---glycerone phosphotransferase subunit DhaK: dhaK (FQU76_01730); phosphoenolpyruvate---glycerone phosphotransferase subunit DhaL: dhaL (FQU76_01735); phosphoenolpyruvate---glycerone phosphotransferase subunit DhaM: FQU76_01740.
  D-Glyceraldehyde <=> D-Glycerate. D-Glyceraldehyde + NAD+ + H2O <=> D-Glycerate + NADH + H+ (R01752, EC 1.2.1.3). Catalysed by aldehyde dehydrogenase (NAD+): FQU76_02815, FQU76_08370, FQU76_19255, FQU76_21595, FQU76_30950.
  D-Glycerate => 2-Phospho-D-glycerate. D-Glycerate + ATP <=> 2-Phospho-D-glycerate + ADP (R08572, EC 2.7.1.165). Catalysed by glycerate 2-kinase: FQU76_07325, FQU76_28210.
